Butanoate metabolism in Lactobacillus equigenerosi DSM 18793 JCM 14505
Subsystem of EMBL GEMs Lactobacillus equigenerosi DSM 18793 JCM 14505, a genome-scale metabolic model of Lactobacillus equigenerosi DSM 18793 JCM 14505. It holds 3 reactions and 1 gene.
The model file names no subsystems; reactions are grouped by the subsystem or pathway that their identifiers have in BiGG, VMH, KEGG or MetaCyc, so a group may be only a fragment of its pathway.

1. Butyrate kinase (BUTKr), EC 2.7.2.7
   ATP + Butyrate (n-C4:0) → ADP + Butanoyl phosphate  (cytosol)

2. Phosphate butyryltransferase (PBUTT), EC 2.3.1.19
   Butanoyl-CoA + Phosphate ⇌ CoA + Butanoyl phosphate  (cytosol)
   Genes: WP_054652030.1

3. HCO3 equilibration reaction (HCO3E), EC 4.2.1.1
   CO2 + H2O ⇌ H+ + Bicarbonate  (cytosol)
   Genes: none (spontaneous)